Organism: Sus scrofa

Receptors in cell-cell communication lists:
1. IL20RA: listed by ConnectomeDB2025; inferred from the human pair; PMID 11564763, 12351624
2. IL20RB: listed by ConnectomeDB2025; inferred from the human pair; PMID 11564763, 12351624

Ligand: IL19